ORGLA01G0210100 targets (part 1 of 2)
Oryza glaberrima, PlantRegMap

Genes with the motif in their promoter (1517):
EPlOGLG00000000005, EPlOGLG00000000033, EPlOGLG00000000053, EPlOGLG00000000077, EPlOGLG00000000103, EPlOGLG00000000118, EPlOGLG00000000155, EPlOGLG00000000194, EPlOGLG00000000706, EPlOGLG00000000713, EPlOGLG00000000714, EPlOGLG00000000715, EPlOGLG00000000716, EPlOGLG00000000722, EPlOGLG00000000724, EPlOGLG00000000726, EPlOGLG00000000728, EPlOGLG00000000732, EPlOGLG00000000739, EPlOGLG00000000745, EPlOGLG00000000747, EPlOGLG00000000751, EPlOGLG00000000754, EPlOGLG00000000862, EPlOGLG00000000949,
EPlOGLG00000001021, EPlOGLG00000001049, EPlOGLG00000001103, EPlOGLG00000001164, EPlOGLG00000001167, EPlOGLG00000001183, EPlOGLG00000001227, EPlOGLG00000001330, EPlOGLG00000001356, EPlOGLG00000001404, EPlOGLG00000001409, EPlOGLG00000001611, EPlOGLG00000001748, EPlOGLG00000001767, EPlOGLG00000001924, EPlOGLG00000002018, EPlOGLG00000002049, EPlOGLG00000002127, EPlOGLG00000002261, EPlOGLG00000002305, EPlOGLG00000002374, EPlOGLG00000002419, EPlOGLG00000002431, EPlOGLG00000002452, EPlOGLG00000002469,
EPlOGLG00000002473, EPlOGLG00000002552, EPlOGLG00000002563, EPlOGLG00000002588, EPlOGLG00000002621, EPlOGLG00000002646, EPlOGLG00000002682, EPlOGLG00000002687, EPlOGLG00000002698, EPlOGLG00000002706, EPlOGLG00000002707, EPlOGLG00000002764, EPlOGLG00000002794, EPlOGLG00000002833, EPlOGLG00000002852, EPlOGLG00000002853, EPlOGLG00000002985, EPlOGLG00000003170, EPlOGLG00000003251, EPlOGLG00000003430, EPlOGLG00000003501, EPlOGLG00000003517, EPlOGLG00000003595, EPlOGLG00000003598, EPlOGLG00000003616,
EPlOGLG00000003622, EPlOGLG00000003634, EPlOGLG00000003642, EPlOGLG00000003643, EPlOGLG00000003654, EPlOGLG00000003656, EPlOGLG00000003663, EPlOGLG00000003675, EPlOGLG00000003679, EPlOGLG00000003682, EPlOGLG00000003684, EPlOGLG00000003688, EPlOGLG00000003692, EPlOGLG00000003694, EPlOGLG00000003699, EPlOGLG00000003706, EPlOGLG00000003712, EPlOGLG00000003723, EPlOGLG00000003730, EPlOGLG00000003743, EPlOGLG00000003754, EPlOGLG00000003759, EPlOGLG00000003764, EPlOGLG00000003765, EPlOGLG00000003775,
EPlOGLG00000003776, EPlOGLG00000003784, EPlOGLG00000003787, EPlOGLG00000003794, EPlOGLG00000003797, EPlOGLG00000003799, EPlOGLG00000003806, EPlOGLG00000003807, EPlOGLG00000003811, EPlOGLG00000003827, EPlOGLG00000003832, EPlOGLG00000003841, EPlOGLG00000003853, EPlOGLG00000003862, EPlOGLG00000003867, EPlOGLG00000003874, EPlOGLG00000003895, EPlOGLG00000003899, EPlOGLG00000003901, EPlOGLG00000003918, EPlOGLG00000003919, EPlOGLG00000003920, EPlOGLG00000003922, EPlOGLG00000003926, EPlOGLG00000003931,
EPlOGLG00000003934, EPlOGLG00000003945, EPlOGLG00000003956, EPlOGLG00000003962, EPlOGLG00000003968, EPlOGLG00000003978, EPlOGLG00000003993, EPlOGLG00000004001, EPlOGLG00000004025, EPlOGLG00000004051, EPlOGLG00000004068, EPlOGLG00000004069, EPlOGLG00000004074, EPlOGLG00000004075, EPlOGLG00000004078, EPlOGLG00000004084, EPlOGLG00000004099, EPlOGLG00000004100, EPlOGLG00000004125, EPlOGLG00000004154, EPlOGLG00000004269, EPlOGLG00000004446, EPlOGLG00000004529, EPlOGLG00000004540, EPlOGLG00000004553,
EPlOGLG00000004614, EPlOGLG00000004630, EPlOGLG00000004651, EPlOGLG00000004691, EPlOGLG00000004700, EPlOGLG00000004710, EPlOGLG00000004748, EPlOGLG00000004864, EPlOGLG00000004963, EPlOGLG00000005066, EPlOGLG00000005102, EPlOGLG00000005234, EPlOGLG00000005253, EPlOGLG00000005361, EPlOGLG00000005388, EPlOGLG00000005398, EPlOGLG00000005439, EPlOGLG00000005475, EPlOGLG00000005492, EPlOGLG00000005524, EPlOGLG00000005540, EPlOGLG00000005588, EPlOGLG00000005680, EPlOGLG00000005725, EPlOGLG00000005730,
EPlOGLG00000005732, EPlOGLG00000005783, EPlOGLG00000005819, EPlOGLG00000005858, EPlOGLG00000005895, EPlOGLG00000005900, EPlOGLG00000005924, EPlOGLG00000005982, EPlOGLG00000005992, EPlOGLG00000006010, EPlOGLG00000006015, EPlOGLG00000006061, EPlOGLG00000006111, EPlOGLG00000006113, EPlOGLG00000006114, EPlOGLG00000006120, EPlOGLG00000006159, EPlOGLG00000006179, EPlOGLG00000006232, EPlOGLG00000006239, EPlOGLG00000006266, EPlOGLG00000006277, EPlOGLG00000006288, EPlOGLG00000006315, EPlOGLG00000006391,
EPlOGLG00000006405, EPlOGLG00000006485, EPlOGLG00000006564, EPlOGLG00000006679, EPlOGLG00000006697, EPlOGLG00000006713, EPlOGLG00000006725, EPlOGLG00000006728, EPlOGLG00000006740, EPlOGLG00000006752, EPlOGLG00000006812, EPlOGLG00000006814, EPlOGLG00000006851, EPlOGLG00000006883, EPlOGLG00000006938, EPlOGLG00000006947, EPlOGLG00000006952, EPlOGLG00000007002, EPlOGLG00000007060, EPlOGLG00000007126, EPlOGLG00000007132, EPlOGLG00000007196, EPlOGLG00000007212, EPlOGLG00000007229, EPlOGLG00000007321,
EPlOGLG00000007351, EPlOGLG00000007441, EPlOGLG00000007447, EPlOGLG00000007530, EPlOGLG00000007567, EPlOGLG00000007628, EPlOGLG00000007747, EPlOGLG00000007749, EPlOGLG00000007827, EPlOGLG00000007863, EPlOGLG00000007953, EPlOGLG00000007968, EPlOGLG00000007979, EPlOGLG00000007995, EPlOGLG00000008088, EPlOGLG00000008183, EPlOGLG00000008280, EPlOGLG00000008451, EPlOGLG00000008457, EPlOGLG00000008459, EPlOGLG00000008535, EPlOGLG00000008543, EPlOGLG00000008551, EPlOGLG00000008552, EPlOGLG00000008660,
EPlOGLG00000008686, EPlOGLG00000008763, EPlOGLG00000008771, EPlOGLG00000008781, EPlOGLG00000008812, EPlOGLG00000008814, EPlOGLG00000008848, EPlOGLG00000008851, EPlOGLG00000008886, EPlOGLG00000008887, EPlOGLG00000008908, EPlOGLG00000008950, EPlOGLG00000008972, EPlOGLG00000008997, EPlOGLG00000009020, EPlOGLG00000009021, EPlOGLG00000009063, EPlOGLG00000009074, EPlOGLG00000009294, EPlOGLG00000009303, EPlOGLG00000009325, EPlOGLG00000009348, EPlOGLG00000009353, EPlOGLG00000009369, EPlOGLG00000009383,
EPlOGLG00000009396, EPlOGLG00000009398, EPlOGLG00000009436, EPlOGLG00000009443, EPlOGLG00000009457, EPlOGLG00000009464, EPlOGLG00000009492, EPlOGLG00000009589, EPlOGLG00000009599, EPlOGLG00000009712, EPlOGLG00000009716, EPlOGLG00000009809, EPlOGLG00000009810, EPlOGLG00000009822, EPlOGLG00000009855, EPlOGLG00000009934, EPlOGLG00000009944, EPlOGLG00000009983, EPlOGLG00000009992, EPlOGLG00000010123, EPlOGLG00000010138, EPlOGLG00000010220, EPlOGLG00000010306, EPlOGLG00000010311, EPlOGLG00000010361,
EPlOGLG00000010492, EPlOGLG00000010495, EPlOGLG00000010541, EPlOGLG00000010584, EPlOGLG00000010629, EPlOGLG00000010688, EPlOGLG00000010746, EPlOGLG00000010788, EPlOGLG00000010910, EPlOGLG00000010917, EPlOGLG00000010951, EPlOGLG00000010973, EPlOGLG00000011102, EPlOGLG00000011142, EPlOGLG00000011163, EPlOGLG00000011165, EPlOGLG00000011171, EPlOGLG00000011212, EPlOGLG00000011231, EPlOGLG00000011233, EPlOGLG00000011249, EPlOGLG00000011266, EPlOGLG00000011308, EPlOGLG00000011357, EPlOGLG00000011360,
EPlOGLG00000011371, EPlOGLG00000011387, EPlOGLG00000011420, EPlOGLG00000011615, EPlOGLG00000011632, EPlOGLG00000011697, EPlOGLG00000011843, EPlOGLG00000011847, EPlOGLG00000011921, EPlOGLG00000011924, EPlOGLG00000011975, EPlOGLG00000011977, EPlOGLG00000012055, EPlOGLG00000012099, EPlOGLG00000012209, EPlOGLG00000012302, EPlOGLG00000012369, EPlOGLG00000012397, EPlOGLG00000012411, EPlOGLG00000012422, EPlOGLG00000012579, EPlOGLG00000012613, EPlOGLG00000012696, EPlOGLG00000012767, EPlOGLG00000012818,
EPlOGLG00000012829, EPlOGLG00000012834, EPlOGLG00000012864, EPlOGLG00000012946, EPlOGLG00000012953, EPlOGLG00000012964, EPlOGLG00000012969, EPlOGLG00000012972, EPlOGLG00000013017, EPlOGLG00000013054, EPlOGLG00000013055, EPlOGLG00000013080, EPlOGLG00000013095, EPlOGLG00000013121, EPlOGLG00000013131, EPlOGLG00000013139, EPlOGLG00000013143, EPlOGLG00000013163, EPlOGLG00000013200, EPlOGLG00000013210, EPlOGLG00000013212, EPlOGLG00000013228, EPlOGLG00000013444, EPlOGLG00000013573, EPlOGLG00000013584,
EPlOGLG00000013624, EPlOGLG00000013639, EPlOGLG00000013749, EPlOGLG00000013756, EPlOGLG00000013792, EPlOGLG00000013973, EPlOGLG00000013974, EPlOGLG00000014004, EPlOGLG00000014020, EPlOGLG00000014101, EPlOGLG00000014126, EPlOGLG00000014155, EPlOGLG00000014195, EPlOGLG00000014214, EPlOGLG00000014258, EPlOGLG00000014263, EPlOGLG00000014268, EPlOGLG00000014303, EPlOGLG00000014372, EPlOGLG00000014388, EPlOGLG00000014422, EPlOGLG00000014471, EPlOGLG00000014580, EPlOGLG00000014595, EPlOGLG00000014762,
EPlOGLG00000014821, EPlOGLG00000014859, EPlOGLG00000014877, EPlOGLG00000014914, EPlOGLG00000015052, EPlOGLG00000015082, EPlOGLG00000015099, EPlOGLG00000015156, EPlOGLG00000015240, EPlOGLG00000015308, EPlOGLG00000015349, EPlOGLG00000015350, EPlOGLG00000015409, EPlOGLG00000015423, EPlOGLG00000015512, EPlOGLG00000015585, EPlOGLG00000015594, EPlOGLG00000015614, EPlOGLG00000015625, EPlOGLG00000015640, EPlOGLG00000015680, EPlOGLG00000015781, EPlOGLG00000015796, EPlOGLG00000015820, EPlOGLG00000015875,
EPlOGLG00000015929, EPlOGLG00000016020, EPlOGLG00000016025, EPlOGLG00000016041, EPlOGLG00000016043, EPlOGLG00000016128, EPlOGLG00000016170, EPlOGLG00000016182, EPlOGLG00000016219, EPlOGLG00000016226, EPlOGLG00000016230, EPlOGLG00000016277, EPlOGLG00000016291, EPlOGLG00000016304, EPlOGLG00000016345, EPlOGLG00000016349, EPlOGLG00000016400, EPlOGLG00000016410, EPlOGLG00000016459, EPlOGLG00000016490, EPlOGLG00000016493, EPlOGLG00000016555, EPlOGLG00000016583, EPlOGLG00000016594, EPlOGLG00000016597,
EPlOGLG00000016609, EPlOGLG00000016659, EPlOGLG00000016680, EPlOGLG00000016694, EPlOGLG00000016727, EPlOGLG00000016752, EPlOGLG00000016757, EPlOGLG00000016778, EPlOGLG00000016808, EPlOGLG00000016829, EPlOGLG00000016851, EPlOGLG00000016862, EPlOGLG00000016869, EPlOGLG00000016925, EPlOGLG00000016942, EPlOGLG00000017015, EPlOGLG00000017032, EPlOGLG00000017094, EPlOGLG00000017128, EPlOGLG00000017142, EPlOGLG00000017163, EPlOGLG00000017171, EPlOGLG00000017190, EPlOGLG00000017220, EPlOGLG00000017276,
EPlOGLG00000017427, EPlOGLG00000017429, EPlOGLG00000017472, EPlOGLG00000017576, EPlOGLG00000017650, EPlOGLG00000017671, EPlOGLG00000017722, EPlOGLG00000017754, EPlOGLG00000017799, EPlOGLG00000017882, EPlOGLG00000017912, EPlOGLG00000017950, EPlOGLG00000017960, EPlOGLG00000017999, EPlOGLG00000018049, EPlOGLG00000018056, EPlOGLG00000018067, EPlOGLG00000018074, EPlOGLG00000018109, EPlOGLG00000018124, EPlOGLG00000018141, EPlOGLG00000018160, EPlOGLG00000018317, EPlOGLG00000018344, EPlOGLG00000018386,
EPlOGLG00000018400, EPlOGLG00000018422, EPlOGLG00000018434, EPlOGLG00000018450, EPlOGLG00000018557, EPlOGLG00000018619, EPlOGLG00000018807, EPlOGLG00000018912, EPlOGLG00000018940, EPlOGLG00000019053, EPlOGLG00000019100, EPlOGLG00000019164, EPlOGLG00000019199, EPlOGLG00000019229, EPlOGLG00000019272, EPlOGLG00000019371, EPlOGLG00000019410, EPlOGLG00000019567, EPlOGLG00000019571, EPlOGLG00000019620, EPlOGLG00000019645, EPlOGLG00000019663, EPlOGLG00000019670, EPlOGLG00000019704, EPlOGLG00000019712,
EPlOGLG00000019749, EPlOGLG00000019851, EPlOGLG00000019854, EPlOGLG00000019956, EPlOGLG00000020030, EPlOGLG00000020037, EPlOGLG00000020166, EPlOGLG00000020197, EPlOGLG00000020256, EPlOGLG00000020572, EPlOGLG00000020682, EPlOGLG00000020718, EPlOGLG00000020722, EPlOGLG00000020872, EPlOGLG00000021003, EPlOGLG00000021277, EPlOGLG00000021397, EPlOGLG00000021446, EPlOGLG00000021489, EPlOGLG00000021753, EPlOGLG00000021811, EPlOGLG00000021814, EPlOGLG00000021815, EPlOGLG00000021822, EPlOGLG00000021847,
EPlOGLG00000021860, EPlOGLG00000021886, EPlOGLG00000021921, EPlOGLG00000021963, EPlOGLG00000022040, EPlOGLG00000022098, EPlOGLG00000022186, EPlOGLG00000022376, EPlOGLG00000022382, EPlOGLG00000022451, EPlOGLG00000022534, EPlOGLG00000022540, EPlOGLG00000022546, EPlOGLG00000022576, EPlOGLG00000022577, EPlOGLG00000022617, EPlOGLG00000022672, EPlOGLG00000022674, EPlOGLG00000022731, EPlOGLG00000022740, EPlOGLG00000022741, EPlOGLG00000022806, EPlOGLG00000022821, EPlOGLG00000022825, EPlOGLG00000022975,
EPlOGLG00000023147, EPlOGLG00000023151, EPlOGLG00000023175, EPlOGLG00000023286, EPlOGLG00000023333, EPlOGLG00000023463, EPlOGLG00000023494, EPlOGLG00000023498, EPlOGLG00000023579, EPlOGLG00000023678, EPlOGLG00000023705, EPlOGLG00000023708, EPlOGLG00000023981, EPlOGLG00000024098, EPlOGLG00000024294, EPlOGLG00000024344, EPlOGLG00000024357, EPlOGLG00000024525, EPlOGLG00000024536, EPlOGLG00000024555, EPlOGLG00000024677, EPlOGLG00000024692, EPlOGLG00000024711, EPlOGLG00000024733, EPlOGLG00000024778,
EPlOGLG00000024855, EPlOGLG00000024896, EPlOGLG00000024942, EPlOGLG00000025002, EPlOGLG00000025042, EPlOGLG00000025103, EPlOGLG00000025161, EPlOGLG00000025211, EPlOGLG00000025245, EPlOGLG00000025253, EPlOGLG00000025256, EPlOGLG00000025327, EPlOGLG00000025464, EPlOGLG00000025488, EPlOGLG00000025568, EPlOGLG00000025626, EPlOGLG00000025638, EPlOGLG00000025710, EPlOGLG00000025711, EPlOGLG00000025763, EPlOGLG00000025782, EPlOGLG00000025783, EPlOGLG00000025786, EPlOGLG00000025808, EPlOGLG00000025819,
EPlOGLG00000025913, EPlOGLG00000025914, EPlOGLG00000025919, EPlOGLG00000026009, EPlOGLG00000026070, EPlOGLG00000026081, EPlOGLG00000026218, EPlOGLG00000026241, EPlOGLG00000026266, EPlOGLG00000026303, EPlOGLG00000026319, EPlOGLG00000026479, EPlOGLG00000026486, EPlOGLG00000026579, EPlOGLG00000026580, EPlOGLG00000026618, EPlOGLG00000026665, EPlOGLG00000026671, EPlOGLG00000026688, EPlOGLG00000026690, EPlOGLG00000026719, EPlOGLG00000026771, EPlOGLG00000026995, EPlOGLG00000027092, EPlOGLG00000027103,
EPlOGLG00000027105, EPlOGLG00000027110, EPlOGLG00000027120, EPlOGLG00000027128, EPlOGLG00000027130, EPlOGLG00000027131, EPlOGLG00000027137, EPlOGLG00000027138, EPlOGLG00000027142, EPlOGLG00000027156, EPlOGLG00000027158, EPlOGLG00000027166, EPlOGLG00000027173, EPlOGLG00000027176, EPlOGLG00000027193, EPlOGLG00000027299, EPlOGLG00000027311, EPlOGLG00000027343, EPlOGLG00000027345, EPlOGLG00000027371, EPlOGLG00000027392, EPlOGLG00000027394, EPlOGLG00000027406, EPlOGLG00000027430, EPlOGLG00000027479,
EPlOGLG00000027542, EPlOGLG00000027544, EPlOGLG00000027580, EPlOGLG00000027628, EPlOGLG00000027658, EPlOGLG00000027681, EPlOGLG00000027692, EPlOGLG00000027780, EPlOGLG00000027806, EPlOGLG00000027816, EPlOGLG00000027835, EPlOGLG00000027880, EPlOGLG00000028230, EPlOGLG00000028327, EPlOGLG00000028371, EPlOGLG00000028416, EPlOGLG00000028468, EPlOGLG00000028506, EPlOGLG00000028649, EPlOGLG00000028681, EPlOGLG00000028712, EPlOGLG00000028728, EPlOGLG00000028730, EPlOGLG00000028734, EPlOGLG00000028766,
EPlOGLG00000028774, EPlOGLG00000028802, EPlOGLG00000028816, EPlOGLG00000028853, EPlOGLG00000028861, EPlOGLG00000028914, EPlOGLG00000028946, EPlOGLG00000028982, EPlOGLG00000029022, EPlOGLG00000029085, EPlOGLG00000029204, EPlOGLG00000029214, EPlOGLG00000029237, EPlOGLG00000029264, EPlOGLG00000029501, EPlOGLG00000029542, EPlOGLG00000029543, EPlOGLG00000029631, EPlOGLG00000029721, EPlOGLG00000029736, EPlOGLG00000029881, EPlOGLG00000030001, EPlOGLG00000030016, EPlOGLG00000030106, EPlOGLG00000030116
